Urea cycle in Inhella crocodyli

Class: Nitrogen metabolism. Proteins placed by automatic annotation (unreviewed entries).

Sub-pathway: L-ornithine and urea from L-arginine
Step 1 of 1: arginase (EC 3.5.3.1). Genes: rocF (EOD73_05565, A0A437LSQ8)
  L-arginine + H2O = urea + L-ornithine [RHEA:20569]
